Histidine biosynthesis in Streptococcus pyogenes M1 GAS SF370

Genome GCF_000006785.2 (Bacilli); 1 of 11 orthologous groups present.

- PrsA, Phosphoribosylpyrophosphate synthetase (COG0462; EC 2.7.6.1): SPY_RS00215 (WP_002986722.1, 320 aa), SPY_RS04700 (WP_010922293.1, 326 aa)
  D-ribose 5-phosphate + ATP = 5-phospho-alpha-D-ribose 1-diphosphate + AMP + H(+)
Not found in this genome: HisG (COG0040), HisI2 (COG0140), HisI1 (COG0139), HisA (COG0106), HisF (COG0107), HisH (COG0118), HisB2 (COG0131), HisB1/GmhB (COG0241), HIS2 (COG1387), HisD (COG0141)
